MapMan bin: Phytohormone action > strigolactone > perception and signal transduction > signal transducer (MAX2)
Species: Setaria viridis
Database: MapMan bin assignment (PLAZA 5.0)
Identifier: 11.9.2.2
Parent bin: Phytohormone action > strigolactone > perception and signal transduction

Genes assigned to this bin (1):
- LOC117852616 (F-box/LRR-repeat MAX2 homolog)
